N(7)-methylguanine-tRNA biosynthesis in Tilletiopsis washingtonensis

Class: tRNA modification. Proteins placed by automatic annotation (unreviewed entries).

Member: tRNA (guanine(46)-N(7))-methyltransferase (EC 2.1.1.33). Genes: TRM8 (FA09DRAFT_332409, A0A316Z237)
  guanosine(46) in tRNA + S-adenosyl-L-methionine = N(7)-methylguanosine(46) in tRNA + S-adenosyl-L-homocysteine [RHEA:42708]
